EMBL GEMs Mycoplasma flocculare ATCC 27399 Ms42: Transport, Outer Membrane Porin
Organism: Mycoplasma flocculare ATCC 27399 Ms42
10 reactions.
The model file names no subsystems; reactions are grouped by the subsystem or pathway that their identifiers have in BiGG, VMH, KEGG or MetaCyc, so a group may be only a fragment of its pathway.

reaction | equation | compartment | EC | gene rule | PMID
ASCBtex: L-ascorbate transport via diffusion (extracellular to periplasm) | L-Ascorbate [extracellular space] <=> L-Ascorbate [periplasm] | several | - | - | -
CYStex: L-cysteine transport via diffusion (extracellular to periplasm) | L-Cysteine [extracellular space] <=> L-Cysteine [periplasm] | several | - | - | -
FE2tex: Iron (II) transport via diffusion (extracellular to periplasm) | Fe2+ [extracellular space] <=> Fe2+ [periplasm] | several | - | - | -
H2Otex: H2O transport via diffusion (extracellular to periplasm) | H2O [extracellular space] <=> H2O [periplasm] | several | - | none (spontaneous) | -
LEUtex: L-leucine transport via diffusion (extracellular to periplasm) | L-Leucine [extracellular space] <=> L-Leucine [periplasm] | several | - | - | -
LIPOtex: Lipoate transport via diffusion (extracellular to periplasm) | Lipoate [extracellular space] <=> Lipoate [periplasm] | several | - | - | -
NH4tex: Ammonia transport via diffusion (extracellular to periplasm) | Ammonium [extracellular space] <=> Ammonium [periplasm] | several | - | none (spontaneous) | -
PROGLYtex: L-Prolinylglycine transport via diffusion (extracellular to periplasm) | L-Prolinylglycine [extracellular space] <=> L-Prolinylglycine [periplasm] | several | - | - | -
RIBtex: Ribose transport via diffusion (extracellular to periplasm) | D-Ribose [extracellular space] <=> D-Ribose [periplasm] | several | - | - | -
UREAtex: Urea transport via diffusion (extracellular to periplasm) | Urea [extracellular space] <=> Urea [periplasm] | several | - | - | -